One subsystem of EMBL GEMs Chryseobacterium halperniae LMG 24401, a genome-scale metabolic model of Chryseobacterium halperniae LMG 24401: 4 reactions and 2 genes.
The model file names no subsystems; reactions are grouped by the subsystem or pathway that their identifiers have in BiGG, VMH, KEGG or MetaCyc, so a group may be only a fragment of its pathway.

1. Alpha-glucuronidase, de-branching xylan
   H2O + Xylan (4 backbone units, 1 glcur side chain) <-> D-Glucuronate + Xylotetraose  (cytosol)

2. Exo-xylosidase
   3 H2O + Xylotetraose <-> 4 D-Xylose  (cytosol)
   Genes: WP_034974987.1 or WP_034974991.1

3. Exo-xylosidase
   2 H2O + Xylotriose <-> 3 D-Xylose  (cytosol)
   Genes: WP_034974987.1 or WP_034974991.1

4. Exo-xylosidase
   H2O + Xylobiose <-> 2 D-Xylose  (cytosol)
   Genes: WP_034974987.1 or WP_034974991.1

Subsystem: Xylan Metabolism